MapMan bin: RNA processing > mRNA silencing > miRNA pathway > miRNA uridylation and cytidylation > uridylyltransferase (URT1)
Species: Eucalyptus grandis
Database: MapMan bin assignment (PLAZA 5.0)
Identifier: 16.9.2.9.2
Parent bin: RNA processing > mRNA silencing > miRNA pathway > miRNA uridylation and cytidylation

Genes assigned to this bin (2):
- Eucgr.D02430
- LOC104442222 (UTP:RNA uridylyltransferase 1)
